Organism: Natronoglycomyces albus. Proteins placed by automatic annotation (unreviewed entries).

Sub-pathway: D-alanine from L-alanine
Step 1 of 1: alanine racemase (EC 5.1.1.1). Genes: alr (JQS30_02360, A0A895XTF0)
  L-alanine = D-alanine [RHEA:20249]

Pathway: D-alanine biosynthesis (amino-acid biosynthesis) in Natronoglycomyces albus.
